Organism: Levilinea saccharolytica. Proteins placed by automatic annotation (unreviewed entries).

Member: ethanolamine ammonia-lyase (EC 4.3.1.7). Genes: eutB (ADN01_11520, A0A0P6XLN9)
  ethanolamine = acetaldehyde + NH4(+) [RHEA:15313]

Pathway: ethanolamine degradation (amine and polyamine degradation) in Levilinea saccharolytica.
